Pathway: Amphetamine addiction - Nyctereutes procyonoides (raccoon dog)
KEGG pathway npo05031
Organism: Nyctereutes procyonoides (raccoon dog) (Eukaryotes > Animals > Mammals > Carnivora)
Projected from a reference pathway through KEGG orthologs, so not all of it need apply to this organism.
Class: Human Diseases > Substance dependence

Interactions and regulation (reference wiring, genes placed by orthology):
  Dopamine activates DRD1.
  Amfetamine (INN) inhibits MAOB/MAOA.
  PRKCA/PRKCB/PRKCG activates SLC6A3.
  SLC6A3 binds STX1A.
  L-Glutamate activates GRIN1 group (GRIN1, GRIN2A, GRIN2B, GRIN2C, GRIN2D, GRIN3A, GRIN3B) and GRIA1 group (GRIA1, GRIA2, GRIA3, GRIA4).
  Calcium cation binds CALM1 group (CALM1, CALML6, CALM3, CALML4, CALM2, CALML5, 129513685 [CALM]).
  CALM1 group activates CAMK2G group (CAMK2G, CAMK2A, CAMK2B, CAMK2D, CAMK4).
  CAMK2G group activates CREB1 group (CREB1, ATF2, ATF4, CREB3, CREB3L1, CREB3L4, CREB3L2, CREB3L3, CREB5, ATF6B, 129518269 [CREB1]).
  CREB1 group induces expression of PDYN, ARC and FOS.
  Amfetamine (INN) activates TH.
  Amfetamine (INN) activates CAMK2A group (CAMK2G, CAMK2A, CAMK2B, CAMK2D).
  CAMK2A group activates SLC6A3.
  DRD1 activates GNAS/129497848 [GNAS]/129512833 [GNAS].
  GNAS/129497848 [GNAS]/129512833 [GNAS] activates ADCY5.
  ADCY5 activates 3',5'-Cyclic AMP.
  3',5'-Cyclic AMP activates PRKACB/PRKACA.
  PRKACB/PRKACA activates GRIA1 group, GRIN1 group and CACNA1C/CACNA1D by phosphorylation.
  PPP1R1B inhibits PPP1CA/PPP1CC/PPP1CB.
  PPP1CA/PPP1CC/PPP1CB inhibits CREB1 group by dephosphorylation.
  CALM1 group activates PPP3CB group (PPP3CB, PPP3CA, PPP3CC, PPP3R2, PPP3R1).
  CREB1 group induces expression of FOSB.
  FOSB binds JUN, SIRT1 and HDAC2/HDAC1.
  FOSB represses expression of FOS.
  SIRT1 represses expression of FOS.
  HDAC2/HDAC1 represses expression of FOS.

Genes:
  MAOB (129518550): amine oxidase [flavin-containing] B [K00274; EC 1.4.3.4]
  MAOA (129518630): amine oxidase [flavin-containing] A [K00274; EC 1.4.3.4]
  TH (129503139): tyrosine 3-monooxygenase isoform X1 [K00501; EC 1.14.16.2]
  DDC (129494384): LOW QUALITY PROTEIN: aromatic-L-amino-acid decarboxylase [K01593; EC 4.1.1.28, 4.1.1.105]
  CALM1 (129495972): calmodulin-1 [K02183]
  CALML6 (129497741): calmodulin-like protein 6 [K02183]
  CALM3 (129500769): calmodulin-3 [K02183]
  CALML4 (129506414): calmodulin-like protein 4 isoform X1 [K02183]
  CALM2 (129511712): calmodulin-2 isoform X1 [K02183]
  129513685: calmodulin-like protein 3 [K02183]
  CALML5 (129513765): calmodulin-like protein 5 [K02183]
  PRKCA (129494612): protein kinase C alpha type [K02677; EC 2.7.11.13]
  DRD1 (129509757): D(1A) dopamine receptor [K04144]
  PRKACB (129519960): cAMP-dependent protein kinase catalytic subunit beta isoform X1 [K04345; EC 2.7.11.11]
  PRKACA (129521768): cAMP-dependent protein kinase catalytic subunit alpha isoform X1 [K04345; EC 2.7.11.11]
  PPP3CB (129509604): serine/threonine-protein phosphatase 2B catalytic subunit beta isoform isoform X1 [K04348; EC 3.1.3.16]
  PPP3CA (129521210): protein phosphatase 3 catalytic subunit alpha isoform X1 [K04348; EC 3.1.3.16]
  PPP3CC (129523448): serine/threonine-protein phosphatase 2B catalytic subunit gamma isoform isoform X1 [K04348; EC 3.1.3.16]
  ATF4 (129511576): cyclic AMP-dependent transcription factor ATF-4 [K04374]
  FOS (129496401): protein c-Fos [K04379]
  JUN (129497811): transcription factor Jun [K04448]
  ATF2 (129498595): cyclic AMP-dependent transcription factor ATF-2 isoform X1 [K04450]
  CAMK2G (129509461): calcium/calmodulin-dependent protein kinase type II subunit gamma isoform X1 [K04515; EC 2.7.11.17]
  CAMK2A (129509507): calcium/calmodulin-dependent protein kinase type II subunit alpha isoform X1 [K04515; EC 2.7.11.17]
  CAMK2B (129515997): calcium/calmodulin-dependent protein kinase type II subunit beta isoform X1 [K04515; EC 2.7.11.17]
  CAMK2D (129521159): calcium/calmodulin-dependent protein kinase type II subunit delta isoform X1 [K04515; EC 2.7.11.17]
  STX1A (129520204): syntaxin-1A isoform X1 [K04560]
  GNAS (129497792): guanine nucleotide-binding protein G(s) subunit alpha isoforms XLas isoform X1 [K04632]
  129497848: guanine nucleotide-binding protein G(s) subunit alpha [K04632]
  129512833: guanine nucleotide-binding protein G(s) subunit alpha [K04632]
  CACNA1C (129503382): LOW QUALITY PROTEIN: voltage-dependent L-type calcium channel subunit alpha-1C [K04850]
  CACNA1D (129521343): voltage-dependent L-type calcium channel subunit alpha-1D [K04851]
  SLC6A3 (129498894): sodium-dependent dopamine transporter [K05036]
  GRIA1 (129509702): glutamate receptor 1 isoform X1 [K05197]
  GRIA2 (129516741): glutamate receptor 2 isoform X1 [K05198]
  GRIA3 (129518361): glutamate receptor 3 isoform X1 [K05199]
  GRIA4 (129497696): glutamate receptor 4 isoform X1 [K05200]
  GRIN1 (129505656): glutamate receptor ionotropic, NMDA 1 isoform X1 [K05208]
  GRIN2A (129520006): glutamate receptor ionotropic, NMDA 2A isoform X1 [K05209]
  GRIN2B (129517144): glutamate receptor ionotropic, NMDA 2B [K05210]
  GRIN2C (129511343): glutamate receptor ionotropic, NMDA 2C [K05211]
  GRIN2D (129500619): LOW QUALITY PROTEIN: glutamate receptor ionotropic, NMDA 2D [K05212]
  GRIN3A (129495048): glutamate receptor ionotropic, NMDA 3A [K05213]
  GRIN3B (129522251): LOW QUALITY PROTEIN: glutamate receptor ionotropic, NMDA 3B [K05214]
  CAMK4 (129503274): calcium/calmodulin-dependent protein kinase type IV [K05869; EC 2.7.11.17]
  129518269: cyclic AMP-responsive element-binding protein 1-like [K05870]
  CREB1 (129522997): cyclic AMP-responsive element-binding protein 1 isoform X1 [K05870]
  HDAC2 (129512681): histone deacetylase 2 [K06067; EC 3.5.1.98]
  HDAC1 (129513704): histone deacetylase 1 [K06067; EC 3.5.1.98]
  PPP3R2 (129495049): calcineurin subunit B type 2 [K06268]
  PPP3R1 (129511439): calcineurin subunit B type 1 [K06268]
  PPP1CA (129503123): serine/threonine-protein phosphatase PP1-alpha catalytic subunit [K06269; EC 3.1.3.16]
  PPP1CC (129508013): serine/threonine-protein phosphatase PP1-gamma catalytic subunit isoform X1 [K06269; EC 3.1.3.16]
  PPP1CB (129510821): serine/threonine-protein phosphatase PP1-beta catalytic subunit [K06269; EC 3.1.3.16]
  ADCY5 (129503910): adenylate cyclase type 5 [K08045; EC 4.6.1.1]
  SLC18A1 (129493778): MFS transporter, DHA1 family, solute carrier family 18 (vesicular amine transporter), member A1/2 [K08155]
  SLC18A2 (129523442): MFS transporter, DHA1 family, solute carrier family 18 (vesicular amine transporter), member A1/2 [K08155]
  FOSB (129500832): protein FosB [K09029]
  CREB5 (129502771): cyclic AMP-responsive element-binding protein 5 isoform X1 [K09047]
  CREB3 (129494799): cyclic AMP-responsive element-binding protein 3 isoform X1 [K09048]
  CREB3L1 (129503105): cyclic AMP-responsive element-binding protein 3-like protein 1 [K09048]
  CREB3L4 (129508719): cyclic AMP-responsive element-binding protein 3-like protein 4 isoform X1 [K09048]
  CREB3L2 (129515926): cyclic AMP-responsive element-binding protein 3-like protein 2 [K09048]
  CREB3L3 (129522278): cyclic AMP-responsive element-binding protein 3-like protein 3 [K09048]
  ATF6B (129513003): cyclic AMP-dependent transcription factor ATF-6 beta isoform X1 [K09049]
  SIRT1 (129509439): NAD-dependent protein deacetylase sirtuin-1 isoform X1 [K11411; EC 2.3.1.286]
  PPP1R1B (129517515): protein phosphatase 1 regulatory subunit 1B isoform X1 [K15494]
  PDYN (129495656): proenkephalin-B [K15840]
  ARC (129502552): activity-regulated cytoskeleton-associated protein [K15867]
  PRKCB (129519978): protein kinase C beta type isoform X1 [K19662; EC 2.7.11.13]
  PRKCG (129500385): protein kinase C gamma type [K19663; EC 2.7.11.13]
